Organism: Scleropages formosus. Proteins placed by automatic annotation (unreviewed entries).

Sub-pathway: tetrahydrobiopterin from 7,8-dihydroneopterin triphosphate
Step 1 of 3: 6-pyruvoyltetrahydropterin synthase (EC 4.2.3.12). Genes: pts (A0A8C9SF28)
  7,8-dihydroneopterin 3'-triphosphate = 6-pyruvoyl-5,6,7,8-tetrahydropterin + triphosphate + H(+) [RHEA:22048]

Pathway: tetrahydrobiopterin biosynthesis (cofactor biosynthesis) in Scleropages formosus.
